phospholipid remodeling (phosphatidylcholine, yeast)

Organism: Volvox carteri
Source: VcarteriCyc enzyme list, placed on PMN pathways by enzyme name (computationally predicted pathway/genome database)

Identifier: PWY-7416
Pathway class: Phosphatidylcholine Biosynthesis
Linked pathways: 1,2-dipalmitoyl-phosphatidylcholine -> phosphatidylcholine biosynthesis V
Evidence in the reference record: experimental
References: PMID 22345606, 14321173, 31173, 14413818, 17726007, 16339082, 22090344, 19608739, 7871882, 16135509, 16267052, 20332534, 9930410, 15588229

Summary (from the reference record of this pathway):
The homeostasis of glycerophospholipids constitutes an indispensable element for buildup, maintenance and component dynamics of cell membranes in all organisms. The many different phospholipid molecular species found in yeast basically vary in their composition of fatty acids esterified to the sn-1 and sn-2 position of a phosphorylated glycerol and a head group which can either be a choline, ethanolamine, L-serine, myo-inositol or the one phospholipid without a head group, i.e. phosphatidate (for example 1-18:1-2-18:1-phosphatidylethanolamine) [PMID 14321173, 22345606]. After the de novo synthesis of phospholipids in the Kennedy pathway (see diacylglycerol and triacylglycerol biosynthesis, phosphatidylcholine biosynthesis I) glycerophospholipids can be degraded (see triacylglycerol degradation, phospholipids degradation) and remodeled (this pathway; see also phospholipid remodeling (phosphatidylethanolamine) and phospholipid remodeling (phosphatidate)). The latter has been proposed by William E.M. Lands [PMID 14413818] who describes in the eponymous 'Lands cycle' a de-acylation-re-acylation process of phospholipids typically characterized by saturated acyl chains at the sn-1 and unsaturated acyl chains at the sn-2 position [PMID 7871882].

This remodeling process starts with the de-acylation at the sn-2 position of phospholipids catalyzed by phospholipases (e.g. phospholipase A2) generating the corresponding lyso-phospholipids. The resulting lyso-phospholipids represent the substrates for acyl-CoA dependent lyso-phospholipid acyltransferases or phospholipid transacylases which can re-acylate the sn-2 position. Generally, the Lands cycle constitutes an exchange of fatty acids at the sn-2 position which is an substantial factor in the maintenance of the homeostasis of phospholipids [PMID 17010666]. This de- and re-acylation process translates into many physiological functions, for example increasing membrane fluidity through a higher percentage of unsaturated acyl chains, re-esterification of exogenous lyso-phospholipids [PMID 17726007], buffering excess toxic fatty acids [PMID 22090344, 19608739] and maintenance of the intrinsic membrane curvature necessary to preserve membrane integrity [PMID 16339082, 31173].

In the phosphatidylcholine remodeling pathway the de-acylation of 1,2-dipalmitoyl-phosphatidylcholine is catalyzed by the phospholipase A2 activity of the triacylglycerol lipase TGL4p [PMID 16135509, 16267052, 20332534] whereas the re-acylation of 1-16:0-2-lysophosphatidylcholine is carried out by the acyl-CoA dependent lyso-phosphatidylcholine acyltransferase (TAZ1p) [PMID 9930410, 15588229]. Phosphatidylcholine (PC) is a very dominant phospholipid species in membranes of most eukaryotic organisms [PMID 17010666] and as such its homeostasis must be under a very tight control to ensure the proper functioning of cell membranes [PMID 16339082].

Steps:
1. 1,2-dipalmitoyl-phosphatidylcholine + H2O => 1-16:0-2-lysophosphatidylcholine + palmitate + H+ (EC 3.1.1.4; RXN-15065)
   no enzyme is linked to this step in the database
   follows step 2
2. 1-16:0-2-lysophosphatidylcholine + palmitoyl-CoA <=> 1,2-dipalmitoyl-phosphatidylcholine + coenzyme A (EC 2.3.1.23; RXN-15066)
   no enzyme is linked to this step in the database
   follows step 3
3. a phosphatidylcholine + a 1,2-diacyl-sn-glycerol => a triacyl-sn-glycerol + a 2-lysophosphatidylcholine (EC 2.3.1.158; RXN-1641)
   enzyme: Phospholipid:diacylglycerol acyltransferase, encoded by Vocar.0027s0118, Vocar.0004s0343, Vocar.0001s1066, Vocar.0001s0245, Vocar.0008s0353

Genes (5): Vocar.0027s0118, Vocar.0004s0343, Vocar.0001s1066, Vocar.0001s0245, Vocar.0008s0353
